Protoheme biosynthesis in Ascochyta lentis

Class: Porphyrin-containing compound metabolism. Proteins placed by automatic annotation (unreviewed entries).

Sub-pathway: protoheme from protoporphyrin-IX
Step 1 of 1: protoporphyrin ferrochelatase (EC 4.98.1.1). Genes: EKO04_010300 (A0A8H7IV90)
  heme b + 2 H(+) = protoporphyrin IX + Fe(2+) [RHEA:22584]
